S-adenosyl-L-methionine biosynthesis in Actibacterium atlanticum

Class: Amino-acid biosynthesis. Proteins placed by automatic annotation (unreviewed entries).

Sub-pathway: S-adenosyl-L-methionine from L-methionine
Step 1 of 1: methionine adenosyltransferase (EC 2.5.1.6). Genes: metK (ATO10_08968, A0A058ZL69)
  L-methionine + ATP + H2O = S-adenosyl-L-methionine + phosphate + diphosphate [RHEA:21080]
